Transport, periplasmatic in Cetobacterium somerae ATCC BAA 47401 (part 2 of 2)
Subsystem of AGORA2 Cetobacterium somerae ATCC BAA 47401, a genome-scale metabolic model of Cetobacterium somerae ATCC BAA 47401, version 2.01. It holds 287 reactions.

reaction | equation | compartment | EC | gene rule | PMID
Glycylleucine diffusion extracellular to periplasm | Glycylleucine [extracellular space] <=> Glycylleucine [periplasm] | several | - | - | -
Transport of Glycylleucine by the Apical Pept1 Amino Acid Transporters, periplasmatic | Glycylleucine [periplasm] + proton [periplasm] => Glycylleucine [cytosol] + proton [cytosol] | several | - | - | -
Glycyl-L-methionine diffusion extracellular to periplasm | Glycyl-L-methionine [extracellular space] <=> Glycyl-L-methionine [periplasm] | several | - | - | -
Glycyl-L-methionine transport via ABC system, periplasmatic | ATP [cytosol] + Glycyl-L-methionine [periplasm] + Water [cytosol] => ADP [cytosol] + Glycyl-L-methionine [cytosol] + proton [cytosol] + hydrogenphosphate [cytosol] | several | - | - | -
Glycylphenylalanine diffusion extracellular to periplasm | Glycylphenylalanine [extracellular space] <=> Glycylphenylalanine [periplasm] | several | - | - | -
Glycyl-L-phenylalanine transport via ABC system, periplasmatic | ATP [cytosol] + Glycylphenylalanine [periplasm] + Water [cytosol] => ADP [cytosol] + Glycylphenylalanine [cytosol] + proton [cytosol] + hydrogenphosphate [cytosol] | several | - | - | -
Glycylproline diffusion extracellular to periplasm | Glycylproline [extracellular space] <=> Glycylproline [periplasm] | several | - | - | -
Glycyl-L-proline transport via ABC system, periplasmatic | ATP [cytosol] + Glycylproline [periplasm] + Water [cytosol] => ADP [cytosol] + Glycylproline [cytosol] + proton [cytosol] + hydrogenphosphate [cytosol] | several | - | - | -
Glycyl-L-tyrosine diffusion extracellular to periplasm | Glycyl-L-tyrosine [extracellular space] <=> Glycyl-L-tyrosine [periplasm] | several | - | - | -
Glycyl-L-tyrosine transport via ABC system, periplasmatic | ATP [cytosol] + Glycyl-L-tyrosine [periplasm] + Water [cytosol] => ADP [cytosol] + Glycyl-L-tyrosine [cytosol] + proton [cytosol] + hydrogenphosphate [cytosol] | several | - | - | -
Glycine diffusion extracellular to periplasm | Glycine [extracellular space] <=> Glycine [periplasm] | several | - | - | -
glycine reversible transport via sodium symport, periplasmatic | Glycine [periplasm] + Sodium [periplasm] <=> Glycine [cytosol] + Sodium [cytosol] | several | - | - | -
Guanine diffusion extracellular to periplasm | Guanine [extracellular space] <=> Guanine [periplasm] | several | - | - | -
guanine transport in via proton symport, periplasmatic | Guanine [periplasm] + proton [periplasm] => Guanine [cytosol] + proton [cytosol] | several | - | - | -
Water diffusion extracellular to periplasm | Water [extracellular space] <=> Water [periplasm] | several | - | - | -
H2O Transport via Diffusion, periplasmatic | Water [periplasm] <=> Water [cytosol] | several | - | - | -
Mercury (Hg+2) ABC transporter, periplasmatic | ATP [cytosol] + Water [cytosol] + Hg2+ [cytosol] => ADP [cytosol] + proton [cytosol] + Hg2+ [periplasm] + hydrogenphosphate [cytosol] | several | - | - | -
Hg2+ diffusion extracellular to periplasm | Hg2+ [extracellular space] <=> Hg2+ [periplasm] | several | - | - | -
L-histidine diffusion extracellular to periplasm | L-histidine [extracellular space] <=> L-histidine [periplasm] | several | - | - | -
L-histidine reversible transport via proton symport, periplasmatic | proton [periplasm] + L-histidine [periplasm] <=> proton [cytosol] + L-histidine [cytosol] | several | - | - | -
Hypoxanthine diffusion extracellular to periplasm | Hypoxanthine [extracellular space] <=> Hypoxanthine [periplasm] | several | - | - | -
Hypoxanthine transport irreversible, periplasmatic | Hypoxanthine [periplasm] => Hypoxanthine [cytosol] | several | - | - | -
proton diffusion extracellular to periplasm | proton [extracellular space] <=> proton [periplasm] | several | - | - | -
L-isoleucine diffusion extracellular to periplasm | L-isoleucine [extracellular space] <=> L-isoleucine [periplasm] | several | - | - | -
L-isoleucine reversible transport via proton symport, periplasmatic | proton [periplasm] + L-isoleucine [periplasm] <=> proton [cytosol] + L-isoleucine [cytosol] | several | - | - | -
Indole diffusion extracellular to periplasm | Indole [extracellular space] <=> Indole [periplasm] | several | - | - | -
Indole transport via proton symport, reversible, periplasmatic | proton [periplasm] + Indole [periplasm] <=> proton [cytosol] + Indole [cytosol] | several | - | - | -
Inosine diffusion extracellular to periplasm | Inosine [extracellular space] <=> Inosine [periplasm] | several | - | - | -
Inosine Transport in via Proton Symport, Reversible, periplasmatic | proton [periplasm] + Inosine [periplasm] <=> proton [cytosol] + Inosine [cytosol] | several | - | - | -
potassium diffusion extracellular to periplasm | potassium [extracellular space] <=> potassium [periplasm] | several | - | - | -
potassium transport via uniport reversible (facilitated diffusion), periplasmatic | potassium [periplasm] <=> potassium [cytosol] | several | - | - | -
potassium proton antiporter irreversible, periplasmatic | proton [periplasm] + potassium [cytosol] => proton [cytosol] + potassium [periplasm] | several | - | - | -
ZN2t4, periplasmatic | proton [periplasm] + potassium [periplasm] + Zinc [cytosol] <=> proton [cytosol] + potassium [cytosol] + Zinc [periplasm] | several | - | - | -
Zinc diffusion extracellular to periplasm | Zinc [extracellular space] <=> Zinc [periplasm] | several | - | - | -
D-lactate diffusion extracellular to periplasm | D-lactate [extracellular space] <=> D-lactate [periplasm] | several | - | - | -
D-Lactate Transport via Proton Symport, periplasmatic | proton [periplasm] + D-lactate [periplasm] <=> proton [cytosol] + D-lactate [cytosol] | several | - | - | -
Lactose diffusion extracellular to periplasm | Lactose [extracellular space] <=> Lactose [periplasm] | several | - | - | -
lactose transport via ABC system (import), periplasmatic | ATP [cytosol] + Water [cytosol] + Lactose [periplasm] => ADP [cytosol] + proton [cytosol] + Lactose [cytosol] + hydrogenphosphate [cytosol] | several | - | - | -
L-leucine diffusion extracellular to periplasm | L-leucine [extracellular space] <=> L-leucine [periplasm] | several | - | - | -
L-leucine reversible transport via proton symport, periplasmatic | proton [periplasm] + L-leucine [periplasm] <=> proton [cytosol] + L-leucine [cytosol] | several | - | - | -
L-lysine diffusion extracellular to periplasm | L-lysine [extracellular space] <=> L-lysine [periplasm] | several | - | - | -
L-lysine transport out via proton antiport reversible, periplasmatic | proton [periplasm] + L-lysine [cytosol] <=> proton [cytosol] + L-lysine [periplasm] | several | - | - | -
Maltohexaose diffusion extracellular to periplasm | Maltohexaose [extracellular space] <=> Maltohexaose [periplasm] | several | - | - | -
maltohexaose transport via ABC system, periplasmatic | ATP [cytosol] + Water [cytosol] + Maltohexaose [periplasm] => ADP [cytosol] + proton [cytosol] + Maltohexaose [cytosol] + hydrogenphosphate [cytosol] | several | - | - | -
maltotriose diffusion extracellular to periplasm | maltotriose [extracellular space] <=> maltotriose [periplasm] | several | - | - | -
Maltotriose transport via ABC system, periplasmatic | ATP [cytosol] + Water [cytosol] + maltotriose [periplasm] => ADP [cytosol] + proton [cytosol] + maltotriose [cytosol] + hydrogenphosphate [cytosol] | several | 3.6.3 | - | -
Maltose diffusion extracellular to periplasm | Maltose [extracellular space] <=> Maltose [periplasm] | several | - | - | -
maltose transport via ABC system, periplasmatic | ATP [cytosol] + Water [cytosol] + Maltose [periplasm] => ADP [cytosol] + proton [cytosol] + Maltose [cytosol] + hydrogenphosphate [cytosol] | several | 3.6.3.19 | - | -
maltose transport via PEP:Pyr PTS, periplasmatic | Maltose [periplasm] + Phosphoenolpyruvate [cytosol] => Maltose 6-phosphate [cytosol] + Pyruvate [cytosol] | several | - | - | -
D-Mannose diffusion extracellular to periplasm | D-Mannose [extracellular space] <=> D-Mannose [periplasm] | several | - | - | -
mannose transport via ABC transporter, periplasmatic | ATP [cytosol] + Water [cytosol] + D-Mannose [periplasm] => ADP [cytosol] + proton [cytosol] + D-Mannose [cytosol] + hydrogenphosphate [cytosol] | several | - | - | -
D-mannose transport via PEP:Pyr PTS, periplasmatic | D-Mannose [periplasm] + Phosphoenolpyruvate [cytosol] => D-Mannose 6-phosphate [cytosol] + Pyruvate [cytosol] | several | - | - | -
Melibiose diffusion extracellular to periplasm | Melibiose [extracellular space] <=> Melibiose [periplasm] | several | - | - | -
melibiose transport via ABC system (import), periplasmatic | ATP [cytosol] + Water [cytosol] + Melibiose [periplasm] => ADP [cytosol] + proton [cytosol] + Melibiose [cytosol] + hydrogenphosphate [cytosol] | several | - | - | -
Melibiose transport in via symport, reversible, periplasmatic | proton [periplasm] + Melibiose [periplasm] <=> proton [cytosol] + Melibiose [cytosol] | several | - | - | -
L-methionyl-L-alanine diffusion extracellular to periplasm | L-methionyl-L-alanine [extracellular space] <=> L-methionyl-L-alanine [periplasm] | several | - | - | -
L-methionyl-L-alanine transport via ABC system, periplasmatic | ATP [cytosol] + Water [cytosol] + L-methionyl-L-alanine [periplasm] => ADP [cytosol] + proton [cytosol] + L-methionyl-L-alanine [cytosol] + hydrogenphosphate [cytosol] | several | - | - | -
L-methionine-R-sulfoxide diffusion extracellular to periplasm | L-methionine-R-sulfoxide [extracellular space] <=> L-methionine-R-sulfoxide [periplasm] | several | - | - | -
L-methionine R-oxide transport via ABC system, periplasmatic | ATP [cytosol] + Water [cytosol] + L-methionine-R-sulfoxide [periplasm] => ADP [cytosol] + proton [cytosol] + L-methionine-R-sulfoxide [cytosol] + hydrogenphosphate [cytosol] | several | - | - | -
L-Methionine Sulfoxide diffusion extracellular to periplasm | L-Methionine Sulfoxide [extracellular space] <=> L-Methionine Sulfoxide [periplasm] | several | - | - | -
L-methionine S-oxide transport via ABC system, periplasmatic | ATP [cytosol] + Water [cytosol] + L-Methionine Sulfoxide [periplasm] => ADP [cytosol] + proton [cytosol] + L-Methionine Sulfoxide [cytosol] + hydrogenphosphate [cytosol] | several | - | - | -
D-Methionine diffusion extracellular to periplasm | D-Methionine [extracellular space] <=> D-Methionine [periplasm] | several | - | - | -
D-methionine transport via ABC system, periplasmatic | ATP [cytosol] + Water [cytosol] + D-Methionine [periplasm] => ADP [cytosol] + proton [cytosol] + D-Methionine [cytosol] + hydrogenphosphate [cytosol] | several | - | - | -
L-methionine diffusion extracellular to periplasm | L-methionine [extracellular space] <=> L-methionine [periplasm] | several | - | - | -
L-methionine transport via ABC system, periplasmatic | ATP [cytosol] + Water [cytosol] + L-methionine [periplasm] => ADP [cytosol] + proton [cytosol] + L-methionine [cytosol] + hydrogenphosphate [cytosol] | several | - | - | -
magnesium diffusion extracellular to periplasm | magnesium [extracellular space] <=> magnesium [periplasm] | several | - | - | -
magnesium transport via ABC system, periplasmatic | ATP [cytosol] + Water [cytosol] + magnesium [periplasm] => ADP [cytosol] + proton [cytosol] + magnesium [cytosol] + hydrogenphosphate [cytosol] | several | - | - | -
magnesium transport in/out via permease (no H+), periplasmatic | magnesium [cytosol] <=> magnesium [periplasm] | several | - | - | -
Mn2+ diffusion extracellular to periplasm | Mn2+ [extracellular space] <=> Mn2+ [periplasm] | several | - | - | -
manganese transport in via proton symport, periplasmatic | proton [periplasm] + Mn2+ [periplasm] => proton [cytosol] + Mn2+ [cytosol] | several | - | - | -
D-Mannitol diffusion extracellular to periplasm | D-Mannitol [extracellular space] <=> D-Mannitol [periplasm] | several | - | - | -
mannitol transport via PEP:Pyr PTS, periplasmatic | D-Mannitol [periplasm] + Phosphoenolpyruvate [cytosol] => D-Mannitol 1-phosphate [cytosol] + Pyruvate [cytosol] | several | - | - | -
Menaquinone 7 diffusion extracellular to periplasm | Menaquinone 7 [extracellular space] <=> Menaquinone 7 [periplasm] | several | - | - | -
Menaquinone secretion (menaquinone 7), periplasmatic | Menaquinone 7 [periplasm] => Menaquinone 7 [cytosol] | several | - | - | -
Sodium diffusion extracellular to periplasm | Sodium [extracellular space] <=> Sodium [periplasm] | several | - | - | -
Nicotinic acid transport by proton symport reversible, periplasmatic | proton [cytosol] + Nicotinate [cytosol] <=> proton [periplasm] + Nicotinate [periplasm] | several | - | - | -
Nicotinate diffusion extracellular to periplasm | Nicotinate [extracellular space] <=> Nicotinate [periplasm] | several | - | - | -
Sodium Proton Antiporter (H:Na Is 1:1), periplasmatic | proton [periplasm] + Sodium [cytosol] <=> proton [cytosol] + Sodium [periplasm] | several | - | - | -
Transport of Ammonium ion, periplasmatic | Ammonium [periplasm] <=> Ammonium [cytosol] | several | - | - | -
Ammonium diffusion extracellular to periplasm | Ammonium [extracellular space] <=> Ammonium [periplasm] | several | - | - | -
O2 diffusion extracellular to periplasm | O2 [extracellular space] <=> O2 [periplasm] | several | - | - | -
O2 Transport (Diffusion), periplasmatic | O2 [periplasm] <=> O2 [cytosol] | several | - | - | -
octadecanoate (n-C18:0) diffusion extracellular to periplasm | octadecanoate (n-C18:0) [extracellular space] <=> octadecanoate (n-C18:0) [periplasm] | several | - | - | -
Octadecanoate transport via proton symport, periplasmatic | proton [periplasm] + octadecanoate (n-C18:0) [periplasm] => proton [cytosol] + octadecanoate (n-C18:0) [cytosol] | several | - | - | -
Lead diffusion extracellular to periplasm | Lead [extracellular space] <=> Lead [periplasm] | several | - | - | -
Lead (Pb+2) ABC transporter, periplasmatic | ATP [cytosol] + Water [cytosol] + Lead [cytosol] => ADP [cytosol] + proton [cytosol] + Lead [periplasm] + hydrogenphosphate [cytosol] | several | - | - | -
Protoheme diffusion extracellular to periplasm | Protoheme [extracellular space] <=> Protoheme [periplasm] | several | - | - | -
Heme transport via ABC system, periplasmatic | ATP [cytosol] + Water [cytosol] + Protoheme [periplasm] => ADP [cytosol] + proton [cytosol] + Protoheme [cytosol] + hydrogenphosphate [cytosol] | several | - | - | -
L-phenylalanine diffusion extracellular to periplasm | L-phenylalanine [extracellular space] <=> L-phenylalanine [periplasm] | several | - | - | -
L-phenylalanine reversible transport via proton symport, periplasmatic | proton [periplasm] + L-phenylalanine [periplasm] <=> proton [cytosol] + L-phenylalanine [cytosol] | several | - | - | -
phosphate transport via ABC system, periplasmatic | ATP [cytosol] + Water [cytosol] + hydrogenphosphate [periplasm] => ADP [cytosol] + proton [cytosol] + 2 hydrogenphosphate [cytosol] | several | - | - | -
PIt7ir, periplasmatic | 3 Sodium [periplasm] + hydrogenphosphate [periplasm] => 3 Sodium [cytosol] + hydrogenphosphate [cytosol] | several | - | - | -
hydrogenphosphate diffusion extracellular to periplasm | hydrogenphosphate [extracellular space] <=> hydrogenphosphate [periplasm] | several | - | - | -
(R)-Pantothenate diffusion extracellular to periplasm | (R)-Pantothenate [extracellular space] <=> (R)-Pantothenate [periplasm] | several | - | - | -
Pantothenate sodium symporter, periplasmatic | Sodium [periplasm] + (R)-Pantothenate [periplasm] => Sodium [cytosol] + (R)-Pantothenate [cytosol] | several | - | - | -
Propionate transport via proton symport reversible, periplasmatic | proton [cytosol] + Propionate [cytosol] <=> proton [periplasm] + Propionate [periplasm] | several | - | - | -
propionate diffusion extracellular to periplasm | Propionate [extracellular space] <=> Propionate [periplasm] | several | - | - | -
L-proline diffusion extracellular to periplasm | L-proline [extracellular space] <=> L-proline [periplasm] | several | - | - | -
L-proline transport via ABC system, periplasmatic | ATP [cytosol] + Water [cytosol] + L-proline [periplasm] => ADP [cytosol] + proton [cytosol] + hydrogenphosphate [cytosol] + L-proline [cytosol] | several | - | - | -
proline transporter, periplasmatic | Sodium [periplasm] + L-proline [periplasm] <=> Sodium [cytosol] + L-proline [cytosol] | several | - | - | -
Putrescine diffusion extracellular to periplasm | Putrescine [extracellular space] <=> Putrescine [periplasm] | several | - | - | -
Putrescine-ABC transport, periplasmatic | ATP [cytosol] + Water [cytosol] + Putrescine [periplasm] => ADP [cytosol] + proton [cytosol] + hydrogenphosphate [cytosol] + Putrescine [cytosol] | several | 3.6.3.31 | - | -
pyruvate diffusion extracellular to periplasm | Pyruvate [extracellular space] <=> Pyruvate [periplasm] | several | - | - | -
D-ribose diffusion extracellular to periplasm | D-ribose [extracellular space] <=> D-ribose [periplasm] | several | - | - | -
D-ribose transport via ABC system, periplasmatic | ATP [cytosol] + Water [cytosol] + D-ribose [periplasm] => ADP [cytosol] + proton [cytosol] + hydrogenphosphate [cytosol] + D-ribose [cytosol] | several | 3.6.3.17 | - | -
D-ribose transport out via ABC system, periplasmatic | ATP [cytosol] + Water [cytosol] + D-ribose [cytosol] => ADP [cytosol] + proton [cytosol] + hydrogenphosphate [cytosol] + D-ribose [periplasm] | several | - | - | -
Salicin diffusion extracellular to periplasm | Salicin [extracellular space] <=> Salicin [periplasm] | several | - | - | -
salicin transport via PEP:Pyr PTS, periplasmatic | Phosphoenolpyruvate [cytosol] + Salicin [periplasm] => Pyruvate [cytosol] + Salicin 6-phosphate [cytosol] | several | - | - | -
D-glucitol diffusion extracellular to periplasm | D-glucitol [extracellular space] <=> D-glucitol [periplasm] | several | - | - | -
D sorbitol transport via PEPPyr PTS, periplasmatic | Phosphoenolpyruvate [cytosol] + D-glucitol [periplasm] => Pyruvate [cytosol] + D-Sorbitol 6-phosphate [cytosol] | several | - | - | -
L-serine diffusion extracellular to periplasm | L-serine [extracellular space] <=> L-serine [periplasm] | several | - | - | -
L-serine reversible transport via proton symport, periplasmatic | proton [periplasm] + L-serine [periplasm] <=> proton [cytosol] + L-serine [cytosol] | several | - | - | -
Siroheme diffusion extracellular to periplasm | Siroheme [extracellular space] <=> Siroheme [periplasm] | several | - | - | -
Siroheme transport via ABC system, periplasmatic | ATP [cytosol] + Water [cytosol] + Siroheme [periplasm] => ADP [cytosol] + proton [cytosol] + hydrogenphosphate [cytosol] + Siroheme [cytosol] | several | - | - | -
sulfate diffusion extracellular to periplasm | sulfate [extracellular space] <=> sulfate [periplasm] | several | - | - | -
sulfate transport via ABC system, periplasmatic | ATP [cytosol] + Water [cytosol] + sulfate [periplasm] => ADP [cytosol] + proton [cytosol] + hydrogenphosphate [cytosol] + sulfate [cytosol] | several | 3.6.3.25 | - | -
Spermidine diffusion extracellular to periplasm | Spermidine [extracellular space] <=> Spermidine [periplasm] | several | - | - | -
spermidine transport via ABC system, periplasmatic | ATP [cytosol] + Water [cytosol] + Spermidine [periplasm] => ADP [cytosol] + proton [cytosol] + hydrogenphosphate [cytosol] + Spermidine [cytosol] | several | 3.6.3.31 | - | -
Succinate diffusion extracellular to periplasm | Succinate [extracellular space] <=> Succinate [periplasm] | several | - | - | -
succinate transport via proton symport, periplasmatic | proton [periplasm] + Succinate [periplasm] <=> proton [cytosol] + Succinate [cytosol] | several | - | - | -
Sucrose diffusion extracellular to periplasm | Sucrose [extracellular space] <=> Sucrose [periplasm] | several | - | - | -
sucrose transport via PEP:Pyr PTS, periplasmatic | Phosphoenolpyruvate [cytosol] + Sucrose [periplasm] => Pyruvate [cytosol] + Sucrose 6-phosphate [cytosol] | several | - | - | -
Thiamin diffusion extracellular to periplasm | Thiamin [extracellular space] <=> Thiamin [periplasm] | several | - | - | -
thiamine transport via ABC system, periplasmatic | ATP [cytosol] + Water [cytosol] + Thiamin [periplasm] => ADP [cytosol] + proton [cytosol] + hydrogenphosphate [cytosol] + Thiamin [cytosol] | several | - | - | -
L-threonine diffusion extracellular to periplasm | L-threonine [extracellular space] <=> L-threonine [periplasm] | several | - | - | -
L-threonine reversible transport via proton symport, periplasmatic | proton [periplasm] + L-threonine [periplasm] <=> proton [cytosol] + L-threonine [cytosol] | several | - | - | -
Thymidine diffusion extracellular to periplasm | Thymidine [extracellular space] <=> Thymidine [periplasm] | several | - | - | -
Thymidine Transport in via Proton Symport Reversible, periplasmatic | proton [periplasm] + Thymidine [periplasm] <=> proton [cytosol] + Thymidine [cytosol] | several | - | - | -
Trehalose diffusion extracellular to periplasm | Trehalose [extracellular space] <=> Trehalose [periplasm] | several | - | - | -
trehalose transport via PEP:Pyr PTS, periplasmatic | Phosphoenolpyruvate [cytosol] + Trehalose [periplasm] => Pyruvate [cytosol] + alpha,alpha-Trehalose 6-phosphate [cytosol] | several | 2.7.1.69 | - | -
L-tryptophan diffusion extracellular to periplasm | L-tryptophan [extracellular space] <=> L-tryptophan [periplasm] | several | - | - | -
L-tryptophan reversible transport via proton symport, periplasmatic | proton [periplasm] + L-tryptophan [periplasm] <=> proton [cytosol] + L-tryptophan [cytosol] | several | - | - | -
tetradecanoate (n-C14:0) diffusion extracellular to periplasm | tetradecanoate (n-C14:0) [extracellular space] <=> tetradecanoate (n-C14:0) [periplasm] | several | - | - | -
Tetradecanoate transport via proton symport, periplasmatic | proton [periplasm] + tetradecanoate (n-C14:0) [periplasm] => proton [cytosol] + tetradecanoate (n-C14:0) [cytosol] | several | - | - | -
L-tyrosine diffusion extracellular to periplasm | L-tyrosine [extracellular space] <=> L-tyrosine [periplasm] | several | - | - | -
L-tyrosine reversible transport via proton symport, periplasmatic | proton [periplasm] + L-tyrosine [periplasm] <=> proton [cytosol] + L-tyrosine [cytosol] | several | - | - | -
uracil diffusion extracellular to periplasm | uracil [extracellular space] <=> uracil [periplasm] | several | - | - | -
uracil transport in via proton symport, periplasmatic | proton [periplasm] + uracil [periplasm] => proton [cytosol] + uracil [cytosol] | several | - | - | -
Urea diffusion extracellular to periplasm | Urea [extracellular space] <=> Urea [periplasm] | several | - | - | -
Urea Transport via Facilitate Diffusion, periplasmatic | Urea [periplasm] <=> Urea [cytosol] | several | - | - | -
Uridine diffusion extracellular to periplasm | Uridine [extracellular space] <=> Uridine [periplasm] | several | - | - | -
Uridine Transport in via Proton Symport Reversible, periplasmatic | proton [periplasm] + Uridine [periplasm] <=> proton [cytosol] + Uridine [cytosol] | several | - | - | -
L-valine diffusion extracellular to periplasm | L-valine [extracellular space] <=> L-valine [periplasm] | several | - | - | -
L-valine reversible transport via proton symport, periplasmatic | proton [periplasm] + L-valine [periplasm] <=> proton [cytosol] + L-valine [cytosol] | several | - | - | -
Xanthine diffusion extracellular to periplasm | Xanthine [extracellular space] <=> Xanthine [periplasm] | several | - | - | -
xanthine transport in via proton symport, periplasmatic | proton [periplasm] + Xanthine [periplasm] => proton [cytosol] + Xanthine [cytosol] | several | - | - | -